Organism: Ostreococcus lucimarinus
Source: MapMan bin assignment (Mercator4 X4, Ensembl Plants 39)

Genes assigned to this bin (1):
- OSTLU_27905 (hypothetical protein)

MapMan bin: Cell cycle > interphase > DNA replication > initiation > GINS DNA replication fork maintenance complex > PSF3 component
Identifier: 13.2.2.2.5.3
Parent bin: Cell cycle > interphase > DNA replication > initiation > GINS DNA replication fork maintenance complex
